Phosphatidylserine biosynthesis in Sander lucioperca

Class: Phospholipid metabolism. Proteins placed by automatic annotation (unreviewed entries).

Member: L-serine-phosphatidylethanolamine phosphatidyltransferase (EC 2.7.8.29). Genes: ptdss1b (A0A8C9XCA4), ptdss1a (A0A8C9XMM9)
  a 1,2-diacyl-sn-glycero-3-phosphoethanolamine + L-serine = a 1,2-diacyl-sn-glycero-3-phospho-L-serine + ethanolamine [RHEA:27606]
Member: L-serine-phosphatidylethanolamine phosphatidyltransferase (EC 2.7.8.29). Genes: ptdss2 (A0A8D0DAV7)
  a 1,2-diacyl-sn-glycero-3-phosphoethanolamine + L-serine = a 1,2-diacyl-sn-glycero-3-phospho-L-serine + ethanolamine [RHEA:27606]
  1-hexadecanoyl-2-(4Z,7Z,10Z,13Z,16Z,19Z-docosahexaenoyl)-sn-glycero-3-phosphoethanolamine + L-serine = 1-hexadecanoyl-2-(4Z,7Z,10Z,13Z,16Z,19Z-docosahexaenoyl)-sn-glycero-3-phosphoserine + ethanolamine [RHEA:41488]
  1-octadecanoyl-2-(4Z,7Z,10Z,13Z,16Z,19Z-docosahexaenoyl)-sn-glycero-3-phosphoethanolamine + L-serine = 1-octadecanoyl-2-(4Z,7Z,10Z,13Z,16Z,19Z-docosahexaenoyl)-sn-glycero-3-phosphoserine + ethanolamine [RHEA:41492]
  1-octadecanoyl-2-(5Z,8Z,11Z,14Z)-eicosatetraenoyl-sn-glycero-3-phosphoethanolamine + L-serine = 1-octadecanoyl-2-(5Z,8Z,11Z,14Z)-eicosatetraenoyl-sn-glycero-3-phosphoserine + ethanolamine [RHEA:41500]
  1-hexadecanoyl-2-(9Z-octadecenoyl)-sn-glycero-3-phosphoethanolamine + L-serine = 1-hexadecanoyl-2-(9Z-octadecenoyl)-sn-glycero-3-phospho-L-serine + ethanolamine [RHEA:41484]
  1-(1Z-octadecenyl)-2-(9Z-octadecenoyl)-sn-glycero-3-phosphoethanolamine + L-serine = 1-(1Z-octadecenyl)-2-(9Z-octadecenoyl)-sn-glycero-3-phospho-L-serine + ethanolamine [RHEA:41600]
  1-(1Z-octadecenyl)-2-(4Z,7Z,10Z,13Z,16Z,19Z-docosahexaenoyl)-sn-glycero-3-phosphoethanolamine + L-serine = 1-(1Z-octadecenyl)-2-(4Z,7Z,10Z,13Z,16Z,19Z-docosahexaenoyl)-sn-glycero-3-phospho-L-serine + ethanolamine [RHEA:41496]
  1-octadecanoyl-2-(9Z-octadecenoyl)-sn-glycero-3-phosphoethanolamine + L-serine = 1-octadecanoyl-2-(9Z-octadecenoyl)-sn-glycero-3-phospho-L-serine + ethanolamine [RHEA:40795]
  1-(1Z-octadecenyl)-2-(5Z,8Z,11Z,14Z- eicosatetraenoyl)-sn-glycero-3-phosphoethanolamine + L-serine = 1-(1Z-octadecenyl)-2-(5Z,8Z,11Z,14Z-eicosatetraenoyl)-sn-glycero-3-phospho-L-serine + ethanolamine [RHEA:41604]
Member: L-serine-phosphatidylethanolamine phosphatidyltransferase (EC 2.7.8.29). Genes: ptdss2 (A0A8C9ZV23)
  a 1,2-diacyl-sn-glycero-3-phosphoethanolamine + L-serine = a 1,2-diacyl-sn-glycero-3-phospho-L-serine + ethanolamine [RHEA:27606]
  1-octadecanoyl-2-(4Z,7Z,10Z,13Z,16Z,19Z-docosahexaenoyl)-sn-glycero-3-phosphoethanolamine + L-serine = 1-octadecanoyl-2-(4Z,7Z,10Z,13Z,16Z,19Z-docosahexaenoyl)-sn-glycero-3-phosphoserine + ethanolamine [RHEA:41492]
  1-hexadecanoyl-2-(4Z,7Z,10Z,13Z,16Z,19Z-docosahexaenoyl)-sn-glycero-3-phosphoethanolamine + L-serine = 1-hexadecanoyl-2-(4Z,7Z,10Z,13Z,16Z,19Z-docosahexaenoyl)-sn-glycero-3-phosphoserine + ethanolamine [RHEA:41488]
  1-octadecanoyl-2-(9Z-octadecenoyl)-sn-glycero-3-phosphoethanolamine + L-serine = 1-octadecanoyl-2-(9Z-octadecenoyl)-sn-glycero-3-phospho-L-serine + ethanolamine [RHEA:40795]
  1-(1Z-octadecenyl)-2-(4Z,7Z,10Z,13Z,16Z,19Z-docosahexaenoyl)-sn-glycero-3-phosphoethanolamine + L-serine = 1-(1Z-octadecenyl)-2-(4Z,7Z,10Z,13Z,16Z,19Z-docosahexaenoyl)-sn-glycero-3-phospho-L-serine + ethanolamine [RHEA:41496]
  1-(1Z-octadecenyl)-2-(5Z,8Z,11Z,14Z- eicosatetraenoyl)-sn-glycero-3-phosphoethanolamine + L-serine = 1-(1Z-octadecenyl)-2-(5Z,8Z,11Z,14Z-eicosatetraenoyl)-sn-glycero-3-phospho-L-serine + ethanolamine [RHEA:41604]
  1-(1Z-octadecenyl)-2-(9Z-octadecenoyl)-sn-glycero-3-phosphoethanolamine + L-serine = 1-(1Z-octadecenyl)-2-(9Z-octadecenoyl)-sn-glycero-3-phospho-L-serine + ethanolamine [RHEA:41600]
  1-hexadecanoyl-2-(9Z-octadecenoyl)-sn-glycero-3-phosphoethanolamine + L-serine = 1-hexadecanoyl-2-(9Z-octadecenoyl)-sn-glycero-3-phospho-L-serine + ethanolamine [RHEA:41484]
  1-octadecanoyl-2-(5Z,8Z,11Z,14Z)-eicosatetraenoyl-sn-glycero-3-phosphoethanolamine + L-serine = 1-octadecanoyl-2-(5Z,8Z,11Z,14Z)-eicosatetraenoyl-sn-glycero-3-phosphoserine + ethanolamine [RHEA:41500]
Member: L-serine-phosphatidylethanolamine phosphatidyltransferase (EC 2.7.8.29). Genes: ptdss2 (A0A8C9ZXF4)
  a 1,2-diacyl-sn-glycero-3-phosphoethanolamine + L-serine = a 1,2-diacyl-sn-glycero-3-phospho-L-serine + ethanolamine [RHEA:27606]
  1-octadecanoyl-2-(4Z,7Z,10Z,13Z,16Z,19Z-docosahexaenoyl)-sn-glycero-3-phosphoethanolamine + L-serine = 1-octadecanoyl-2-(4Z,7Z,10Z,13Z,16Z,19Z-docosahexaenoyl)-sn-glycero-3-phosphoserine + ethanolamine [RHEA:41492]
  1-hexadecanoyl-2-(4Z,7Z,10Z,13Z,16Z,19Z-docosahexaenoyl)-sn-glycero-3-phosphoethanolamine + L-serine = 1-hexadecanoyl-2-(4Z,7Z,10Z,13Z,16Z,19Z-docosahexaenoyl)-sn-glycero-3-phosphoserine + ethanolamine [RHEA:41488]
  1-octadecanoyl-2-(9Z-octadecenoyl)-sn-glycero-3-phosphoethanolamine + L-serine = 1-octadecanoyl-2-(9Z-octadecenoyl)-sn-glycero-3-phospho-L-serine + ethanolamine [RHEA:40795]
  1-(1Z-octadecenyl)-2-(5Z,8Z,11Z,14Z- eicosatetraenoyl)-sn-glycero-3-phosphoethanolamine + L-serine = 1-(1Z-octadecenyl)-2-(5Z,8Z,11Z,14Z-eicosatetraenoyl)-sn-glycero-3-phospho-L-serine + ethanolamine [RHEA:41604]
  1-(1Z-octadecenyl)-2-(4Z,7Z,10Z,13Z,16Z,19Z-docosahexaenoyl)-sn-glycero-3-phosphoethanolamine + L-serine = 1-(1Z-octadecenyl)-2-(4Z,7Z,10Z,13Z,16Z,19Z-docosahexaenoyl)-sn-glycero-3-phospho-L-serine + ethanolamine [RHEA:41496]
  1-(1Z-octadecenyl)-2-(9Z-octadecenoyl)-sn-glycero-3-phosphoethanolamine + L-serine = 1-(1Z-octadecenyl)-2-(9Z-octadecenoyl)-sn-glycero-3-phospho-L-serine + ethanolamine [RHEA:41600]
  1-octadecanoyl-2-(5Z,8Z,11Z,14Z)-eicosatetraenoyl-sn-glycero-3-phosphoethanolamine + L-serine = 1-octadecanoyl-2-(5Z,8Z,11Z,14Z)-eicosatetraenoyl-sn-glycero-3-phosphoserine + ethanolamine [RHEA:41500]
  1-hexadecanoyl-2-(9Z-octadecenoyl)-sn-glycero-3-phosphoethanolamine + L-serine = 1-hexadecanoyl-2-(9Z-octadecenoyl)-sn-glycero-3-phospho-L-serine + ethanolamine [RHEA:41484]
Member: L-serine-phosphatidylethanolamine phosphatidyltransferase (EC 2.7.8.29). Genes: ptdss2 (A0A8D0A0D7)
  a 1,2-diacyl-sn-glycero-3-phosphoethanolamine + L-serine = a 1,2-diacyl-sn-glycero-3-phospho-L-serine + ethanolamine [RHEA:27606]
  1-octadecanoyl-2-(5Z,8Z,11Z,14Z)-eicosatetraenoyl-sn-glycero-3-phosphoethanolamine + L-serine = 1-octadecanoyl-2-(5Z,8Z,11Z,14Z)-eicosatetraenoyl-sn-glycero-3-phosphoserine + ethanolamine [RHEA:41500]
  1-(1Z-octadecenyl)-2-(4Z,7Z,10Z,13Z,16Z,19Z-docosahexaenoyl)-sn-glycero-3-phosphoethanolamine + L-serine = 1-(1Z-octadecenyl)-2-(4Z,7Z,10Z,13Z,16Z,19Z-docosahexaenoyl)-sn-glycero-3-phospho-L-serine + ethanolamine [RHEA:41496]
  1-hexadecanoyl-2-(9Z-octadecenoyl)-sn-glycero-3-phosphoethanolamine + L-serine = 1-hexadecanoyl-2-(9Z-octadecenoyl)-sn-glycero-3-phospho-L-serine + ethanolamine [RHEA:41484]
  1-(1Z-octadecenyl)-2-(5Z,8Z,11Z,14Z- eicosatetraenoyl)-sn-glycero-3-phosphoethanolamine + L-serine = 1-(1Z-octadecenyl)-2-(5Z,8Z,11Z,14Z-eicosatetraenoyl)-sn-glycero-3-phospho-L-serine + ethanolamine [RHEA:41604]
  1-octadecanoyl-2-(4Z,7Z,10Z,13Z,16Z,19Z-docosahexaenoyl)-sn-glycero-3-phosphoethanolamine + L-serine = 1-octadecanoyl-2-(4Z,7Z,10Z,13Z,16Z,19Z-docosahexaenoyl)-sn-glycero-3-phosphoserine + ethanolamine [RHEA:41492]
  1-(1Z-octadecenyl)-2-(9Z-octadecenoyl)-sn-glycero-3-phosphoethanolamine + L-serine = 1-(1Z-octadecenyl)-2-(9Z-octadecenoyl)-sn-glycero-3-phospho-L-serine + ethanolamine [RHEA:41600]
  1-hexadecanoyl-2-(4Z,7Z,10Z,13Z,16Z,19Z-docosahexaenoyl)-sn-glycero-3-phosphoethanolamine + L-serine = 1-hexadecanoyl-2-(4Z,7Z,10Z,13Z,16Z,19Z-docosahexaenoyl)-sn-glycero-3-phosphoserine + ethanolamine [RHEA:41488]
  1-octadecanoyl-2-(9Z-octadecenoyl)-sn-glycero-3-phosphoethanolamine + L-serine = 1-octadecanoyl-2-(9Z-octadecenoyl)-sn-glycero-3-phospho-L-serine + ethanolamine [RHEA:40795]
Member: L-serine-phosphatidylethanolamine phosphatidyltransferase (EC 2.7.8.29). Genes: ptdss2 (A0A8D0D864)
  a 1,2-diacyl-sn-glycero-3-phosphoethanolamine + L-serine = a 1,2-diacyl-sn-glycero-3-phospho-L-serine + ethanolamine [RHEA:27606]
  1-(1Z-octadecenyl)-2-(9Z-octadecenoyl)-sn-glycero-3-phosphoethanolamine + L-serine = 1-(1Z-octadecenyl)-2-(9Z-octadecenoyl)-sn-glycero-3-phospho-L-serine + ethanolamine [RHEA:41600]
  1-octadecanoyl-2-(5Z,8Z,11Z,14Z)-eicosatetraenoyl-sn-glycero-3-phosphoethanolamine + L-serine = 1-octadecanoyl-2-(5Z,8Z,11Z,14Z)-eicosatetraenoyl-sn-glycero-3-phosphoserine + ethanolamine [RHEA:41500]
  1-hexadecanoyl-2-(9Z-octadecenoyl)-sn-glycero-3-phosphoethanolamine + L-serine = 1-hexadecanoyl-2-(9Z-octadecenoyl)-sn-glycero-3-phospho-L-serine + ethanolamine [RHEA:41484]
  1-(1Z-octadecenyl)-2-(4Z,7Z,10Z,13Z,16Z,19Z-docosahexaenoyl)-sn-glycero-3-phosphoethanolamine + L-serine = 1-(1Z-octadecenyl)-2-(4Z,7Z,10Z,13Z,16Z,19Z-docosahexaenoyl)-sn-glycero-3-phospho-L-serine + ethanolamine [RHEA:41496]
  1-hexadecanoyl-2-(4Z,7Z,10Z,13Z,16Z,19Z-docosahexaenoyl)-sn-glycero-3-phosphoethanolamine + L-serine = 1-hexadecanoyl-2-(4Z,7Z,10Z,13Z,16Z,19Z-docosahexaenoyl)-sn-glycero-3-phosphoserine + ethanolamine [RHEA:41488]
  1-octadecanoyl-2-(9Z-octadecenoyl)-sn-glycero-3-phosphoethanolamine + L-serine = 1-octadecanoyl-2-(9Z-octadecenoyl)-sn-glycero-3-phospho-L-serine + ethanolamine [RHEA:40795]
  1-octadecanoyl-2-(4Z,7Z,10Z,13Z,16Z,19Z-docosahexaenoyl)-sn-glycero-3-phosphoethanolamine + L-serine = 1-octadecanoyl-2-(4Z,7Z,10Z,13Z,16Z,19Z-docosahexaenoyl)-sn-glycero-3-phosphoserine + ethanolamine [RHEA:41492]
  1-(1Z-octadecenyl)-2-(5Z,8Z,11Z,14Z- eicosatetraenoyl)-sn-glycero-3-phosphoethanolamine + L-serine = 1-(1Z-octadecenyl)-2-(5Z,8Z,11Z,14Z-eicosatetraenoyl)-sn-glycero-3-phospho-L-serine + ethanolamine [RHEA:41604]
Member: L-serine-phosphatidylethanolamine phosphatidyltransferase (EC 2.7.8.29). Genes: ptdss2 (A0A8C9ZX62)
  a 1,2-diacyl-sn-glycero-3-phosphoethanolamine + L-serine = a 1,2-diacyl-sn-glycero-3-phospho-L-serine + ethanolamine [RHEA:27606]
  1-(1Z-octadecenyl)-2-(5Z,8Z,11Z,14Z- eicosatetraenoyl)-sn-glycero-3-phosphoethanolamine + L-serine = 1-(1Z-octadecenyl)-2-(5Z,8Z,11Z,14Z-eicosatetraenoyl)-sn-glycero-3-phospho-L-serine + ethanolamine [RHEA:41604]
  1-hexadecanoyl-2-(4Z,7Z,10Z,13Z,16Z,19Z-docosahexaenoyl)-sn-glycero-3-phosphoethanolamine + L-serine = 1-hexadecanoyl-2-(4Z,7Z,10Z,13Z,16Z,19Z-docosahexaenoyl)-sn-glycero-3-phosphoserine + ethanolamine [RHEA:41488]
  1-(1Z-octadecenyl)-2-(9Z-octadecenoyl)-sn-glycero-3-phosphoethanolamine + L-serine = 1-(1Z-octadecenyl)-2-(9Z-octadecenoyl)-sn-glycero-3-phospho-L-serine + ethanolamine [RHEA:41600]
  1-octadecanoyl-2-(4Z,7Z,10Z,13Z,16Z,19Z-docosahexaenoyl)-sn-glycero-3-phosphoethanolamine + L-serine = 1-octadecanoyl-2-(4Z,7Z,10Z,13Z,16Z,19Z-docosahexaenoyl)-sn-glycero-3-phosphoserine + ethanolamine [RHEA:41492]
  1-(1Z-octadecenyl)-2-(4Z,7Z,10Z,13Z,16Z,19Z-docosahexaenoyl)-sn-glycero-3-phosphoethanolamine + L-serine = 1-(1Z-octadecenyl)-2-(4Z,7Z,10Z,13Z,16Z,19Z-docosahexaenoyl)-sn-glycero-3-phospho-L-serine + ethanolamine [RHEA:41496]
  1-hexadecanoyl-2-(9Z-octadecenoyl)-sn-glycero-3-phosphoethanolamine + L-serine = 1-hexadecanoyl-2-(9Z-octadecenoyl)-sn-glycero-3-phospho-L-serine + ethanolamine [RHEA:41484]
  1-octadecanoyl-2-(9Z-octadecenoyl)-sn-glycero-3-phosphoethanolamine + L-serine = 1-octadecanoyl-2-(9Z-octadecenoyl)-sn-glycero-3-phospho-L-serine + ethanolamine [RHEA:40795]
  1-octadecanoyl-2-(5Z,8Z,11Z,14Z)-eicosatetraenoyl-sn-glycero-3-phosphoethanolamine + L-serine = 1-octadecanoyl-2-(5Z,8Z,11Z,14Z)-eicosatetraenoyl-sn-glycero-3-phosphoserine + ethanolamine [RHEA:41500]
